Organism: Helianthus annuus
Source: MapMan bin assignment (PLAZA 5.0)

Genes assigned to this bin (2):
- HanXRQChr13g0402331
- HanXRQChr10g0295361

MapMan bin: RNA processing > pre-mRNA splicing > U2-type-intron-specific major spliceosome > U1 small nuclear ribonucleoprotein particle (snRNP) > accessory protein activities > pre-mRNA-processing protein (PRP40A/B)
Identifier: 16.2.1.1.5.4
Parent bin: RNA processing > pre-mRNA splicing > U2-type-intron-specific major spliceosome > U1 small nuclear ribonucleoprotein particle (snRNP) > accessory protein activities
